A KEGG organism pathway
Organism: Mammaliicoccus fleurettii (Prokaryotes > Bacteria > Bacilli > Mammaliicoccus)
The steps and any description are KEGG's general ones. This genome's genes are matched to them by orthology.

[Reaction sequence 1]
(1) 5-(2-Hydroxyethyl)-4-methylthiazole => 4-Methyl-5-(2-phosphooxyethyl)thiazole. ATP + 5-(2-Hydroxyethyl)-4-methylthiazole <=> ADP + 4-Methyl-5-(2-phosphooxyethyl)thiazole (R04448, EC 2.7.1.50). Catalysed by hydroxyethylthiazole kinase: thiM (FOB90_04115).
(2) New starting compound: 4-Amino-5-hydroxymethyl-2-methylpyrimidine => 4-Amino-2-methyl-5-(phosphooxymethyl)pyrimidine. ATP + 4-Amino-5-hydroxymethyl-2-methylpyrimidine <=> ADP + 4-Amino-2-methyl-5-(phosphooxymethyl)pyrimidine (R03471, EC 2.7.1.49). Catalysed by hydroxymethylpyrimidine/phosphomethylpyrimidine kinase: thiD (FOB90_04120).
(3) 4-Amino-2-methyl-5-(phosphooxymethyl)pyrimidine => 4-Amino-5-hydroxymethyl-2-methylpyrimidine diphosphate. ATP + 4-Amino-2-methyl-5-(phosphooxymethyl)pyrimidine <=> ADP + 4-Amino-5-hydroxymethyl-2-methylpyrimidine diphosphate (R04509, EC 2.7.4.7). Catalysed by hydroxymethylpyrimidine/phosphomethylpyrimidine kinase: thiD.
(4) 4-Amino-5-hydroxymethyl-2-methylpyrimidine diphosphate + 4-Methyl-5-(2-phosphooxyethyl)thiazole => Thiamin monophosphate. 4-Amino-5-hydroxymethyl-2-methylpyrimidine diphosphate + 4-Methyl-5-(2-phosphooxyethyl)thiazole <=> Diphosphate + Thiamin monophosphate (R03223, EC 2.5.1.3). Catalysed by thiamine-phosphate pyrophosphorylase: FOB90_04110.

[Reaction sequence 2 (genes listed for only part of it)]
(1) Sulfur-carrier protein => Adenylyl-[sulfur-carrier protein]. Sulfur-carrier protein + ATP <=> Adenylyl-[sulfur-carrier protein] + Diphosphate (R07459, EC 2.7.7.73). Catalysed by sulfur carrier protein ThiS adenylyltransferase: FOB90_09575.
(2) Adenylyl-[sulfur-carrier protein] => Thiocarboxy-[sulfur-carrier protein]. [Enzyme]-S-sulfanylcysteine + Adenylyl-[sulfur-carrier protein] + Reduced acceptor <=> AMP + Thiocarboxy-[sulfur-carrier protein] + [Enzyme]-cysteine + Acceptor (R07461, EC 2.8.1.4). Catalysed by tRNA uracil 4-sulfurtransferase: thiI (FOB90_02500).
(3) New starting compound: Glycine => Iminoglycine. Glycine + Oxygen <=> Iminoglycine + Hydrogen peroxide (R07463, EC 1.4.3.19). Catalysed by glycine oxidase: thiO (FOB90_08055).
(4) 1-Deoxy-D-xylulose 5-phosphate + Iminoglycine + Thiocarboxy-[sulfur-carrier protein] => 2-[(2R,5Z)-2-Carboxy-4-methylthiazol-5(2H)-ylidene]ethyl phosphate. 1-Deoxy-D-xylulose 5-phosphate + Iminoglycine + Thiocarboxy-[sulfur-carrier protein] <=> 2-[(2R,5Z)-2-Carboxy-4-methylthiazol-5(2H)-ylidene]ethyl phosphate + Sulfur-carrier protein + 2 H2O (R10247, EC 2.8.1.10). Catalysed by thiazole synthase: FOB90_09570.
(5) 2-[(2R,5Z)-2-Carboxy-4-methylthiazol-5(2H)-ylidene]ethyl phosphate <=> 2-(2-Carboxy-4-methylthiazol-5-yl)ethyl phosphate (R09977, EC 5.3.99.10). Catalysed by thiazole tautomerase (transcriptional regulator TenI): FOB90_09560.
(6) New starting compound: Aminoimidazole ribotide => 4-Amino-2-methyl-5-(phosphooxymethyl)pyrimidine. Aminoimidazole ribotide + S-Adenosyl-L-methionine <=> 4-Amino-2-methyl-5-(phosphooxymethyl)pyrimidine + 5'-Deoxyadenosine + L-Methionine + Formate + CO (R03472, EC 4.1.99.17). Catalysed by phosphomethylpyrimidine synthase: thiC (FOB90_06330).
(7) 4-Amino-2-methyl-5-(phosphooxymethyl)pyrimidine => 4-Amino-5-hydroxymethyl-2-methylpyrimidine diphosphate. Reaction R04509 (thiD), as in step 3 of reaction sequence 1.
(8) 4-Amino-5-hydroxymethyl-2-methylpyrimidine diphosphate + 2-(2-Carboxy-4-methylthiazol-5-yl)ethyl phosphate => Thiamin monophosphate. 4-Amino-5-hydroxymethyl-2-methylpyrimidine diphosphate + 2-(2-Carboxy-4-methylthiazol-5-yl)ethyl phosphate <=> Thiamin monophosphate + Diphosphate + CO2 (R10712, EC 2.5.1.3). Catalysed by thiamine-phosphate pyrophosphorylase: FOB90_04110.
(9) Thiamin monophosphate => Thiamin diphosphate. Reaction R00617. No gene is listed for this step.

[Further reactions]
Thiamin monophosphate => Thiamine. Thiamin monophosphate + H2O <=> Thiamine + Orthophosphate (R02135, EC 3.1.3.100). Catalysed by ribosome biogenesis GTPase / thiamine phosphate phosphatase: rsgA (FOB90_11795).
Thiamine => Thiamin diphosphate. ATP + Thiamine <=> AMP + Thiamin diphosphate (R00619, EC 2.7.6.2). Catalysed by thiamine pyrophosphokinase: FOB90_11805.
Thiamin diphosphate => Thiamin monophosphate. Thiamin diphosphate + H2O <=> Thiamin monophosphate + Orthophosphate (R00615, EC 3.6.1.-). Catalysed by ribosome biogenesis GTPase / thiamine phosphate phosphatase: rsgA.
Thiamin diphosphate => Thiamin triphosphate. Thiamin diphosphate + ADP <=> Thiamin triphosphate + AMP (R11319, EC 2.7.4.3). Catalysed by adenylate kinase: FOB90_04670.
Thiamine => 4-Amino-5-hydroxymethyl-2-methylpyrimidine + 5-(2-Hydroxyethyl)-4-methylthiazole. Thiamine + H2O <=> 4-Amino-5-hydroxymethyl-2-methylpyrimidine + 5-(2-Hydroxyethyl)-4-methylthiazole + H+ (R02133, EC 3.5.99.2). Catalysed by thiaminase (transcriptional activator TenA): tenA (FOB90_04125), tenA (FOB90_05340).
N-Formyl-4-amino-5-aminomethyl-2-methylpyrimidine => 4-Amino-5-aminomethyl-2-methylpyrimidine. N-Formyl-4-amino-5-aminomethyl-2-methylpyrimidine + H2O <=> 4-Amino-5-aminomethyl-2-methylpyrimidine + Formate (R11313, EC 3.5.1.-). Catalysed by formylaminopyrimidine deformylase: FOB90_03785.
4-Amino-5-aminomethyl-2-methylpyrimidine => 4-Amino-5-hydroxymethyl-2-methylpyrimidine. 4-Amino-5-aminomethyl-2-methylpyrimidine + H2O <=> 4-Amino-5-hydroxymethyl-2-methylpyrimidine + Ammonia (R09993, EC 3.5.99.2). Catalysed by thiaminase (transcriptional activator TenA): tenA.
D-Glyceraldehyde 3-phosphate + Pyruvate => 1-Deoxy-D-xylulose 5-phosphate. Pyruvate + D-Glyceraldehyde 3-phosphate <=> 1-Deoxy-D-xylulose 5-phosphate + CO2 (R05636, EC 2.2.1.7). Catalysed by 1-deoxy-D-xylulose-5-phosphate synthase: FOB90_01555.
[Enzyme]-cysteine + L-Cysteine => [Enzyme]-S-sulfanylcysteine. [Enzyme]-cysteine + L-Cysteine <=> [Enzyme]-S-sulfanylcysteine + L-Alanine (R07460, EC 2.8.1.7). Catalysed by cysteine desulfurase: FOB90_02070, FOB90_02505, FOB90_06935.

Name of this pathway: Thiamine metabolism - Mammaliicoccus fleurettii
KEGG pathway sff00730
Class: Metabolism > Metabolism of cofactors and vitamins

[Modules complete in this genome]
Thiamine salvage pathway, HMP/HET => TMP (M00899)
